Protein translocation > chloroplast > inner envelope TIC translocation system
Oryza brachyantha, MapMan bin assignment (PLAZA 5.0)

Identifier: 23.1.3
Parent bin: Protein translocation > chloroplast
Child terms with annotated genes: Protein translocation > chloroplast > inner envelope TIC translocation system > TIC-20 complex (2); Protein translocation > chloroplast > inner envelope TIC translocation system > translocation channel (Tic110) (2); Protein translocation > chloroplast > inner envelope TIC translocation system > co-chaperone (Tic40) (1); Protein translocation > chloroplast > inner envelope TIC translocation system > AAA-ATPase motor complex (4); Protein translocation > chloroplast > inner envelope TIC translocation system > redox regulon complex (2); Protein translocation > chloroplast > inner envelope TIC translocation system > regulatory factor (Tic22) (2); Protein translocation > chloroplast > inner envelope TIC translocation system > TOC-TIC interconnecting protein (Tic236) (1)

Protein translocation > chloroplast > inner envelope TIC translocation system > TIC-20 complex (2):
- LOC102708589 (protein TIC 20-I, chloroplastic-like)
- LOC102708072 (protein TIC 20-I, chloroplastic-like)

Protein translocation > chloroplast > inner envelope TIC translocation system > translocation channel (Tic110) (2):
LOC102707804, OB10G21300

Protein translocation > chloroplast > inner envelope TIC translocation system > co-chaperone (Tic40) (1):
LOC102702557

Protein translocation > chloroplast > inner envelope TIC translocation system > AAA-ATPase motor complex (4):
LOC102715412, LOC102722595, OB01G44680, OB04G22750

Protein translocation > chloroplast > inner envelope TIC translocation system > redox regulon complex (2):
LOC102705947, OB02G42390

Protein translocation > chloroplast > inner envelope TIC translocation system > regulatory factor (Tic22) (2):
- OB06G16640
- OB07G17660

Protein translocation > chloroplast > inner envelope TIC translocation system > TOC-TIC interconnecting protein (Tic236) (1):
- OB01G15020
